MapMan bin: Phytohormones > signalling peptides > NCRP (non-cysteine-rich-peptide) category > TDL family > EMS1/MSP1 peptide receptor
Species: Arabidopsis thaliana
Database: MapMan bin assignment (Mercator4 X4, Ensembl Plants 39)
Identifier: 11.10.1.7.2
Parent bin: Phytohormones > signalling peptides > NCRP (non-cysteine-rich-peptide) category > TDL family

Genes assigned to this bin (1):
- EMS1 (Leucine-rich repeat transmembrane protein kinase)
